Metabolic network rhea_SACS2 of Saccharolobus solfataricus (strain ATCC 35092 / DSM 1617 / JCM 11322 / P2) (Sulfolobus solfataricus): one group of reactions.

- lipoyl synthase: 2 oxidized [2Fe-2S]-[ferredoxin] + [[Fe-S] cluster scaffold protein carrying a second [4Fe-4S](2+) cluster] + N(6)-octanoyl-L-lysyl-[protein] + 2 S-adenosyl-L-methionine <=> 2 reduced [2Fe-2S]-[ferredoxin] + N(6)-[(R)-dihydrolipoyl]-L-lysyl-[protein] + [[Fe-S] cluster scaffold protein] + 2 5'-deoxyadenosine + 2 hydrogen sulfide + 4 Fe(3+) + 2 L-methionine [generic compartment 1]. Genes: lipA
- tRNA uracil 4-sulfurtransferase: 2 oxidized [2Fe-2S]-[ferredoxin] + [ThiI sulfur-carrier protein]-L-cysteine + a 4-thiouridine in tRNA + diphosphate + AMP <=> 2 reduced [2Fe-2S]-[ferredoxin] + [ThiI sulfur-carrier protein]-S-sulfanyl-L-cysteine + a uridine in tRNA + ATP [generic compartment 1]. Genes: thiI

Group: Transferases: transferring sulfur-containing groups (EC 2.8)
